Aminoacyl-tRNA biosynthesis - Candidatus Francisella endociliophora
KEGG pathway frf00970
Organism: Candidatus Francisella endociliophora (Prokaryotes > Bacteria > other Gammaproteobacteria > Francisella)
The steps and any description are KEGG's general ones. This genome's genes are matched to them by orthology.
Only part of this genome's gene assignments is listed here.
Class: Genetic Information Processing > Translation

[Reactions]
- L-Asparaginyl-tRNA(Asn) => L-Aspartyl-tRNA(Asn). L-Asparaginyl-tRNA(Asn) + L-Glutamate + Orthophosphate + ADP <=> L-Aspartyl-tRNA(Asn) + L-Glutamine + ATP + H2O (R04212, EC 6.3.5.6). Catalysed by aspartyl-tRNA(Asn)/glutamyl-tRNA(Gln) amidotransferase subunit A: LO80_05745; aspartyl-tRNA(Asn)/glutamyl-tRNA(Gln) amidotransferase subunit B: gatB (LO80_05740).
- L-Cysteine => L-Cysteinyl-tRNA(Cys). ATP + L-Cysteine + tRNA(Cys) <=> AMP + Diphosphate + L-Cysteinyl-tRNA(Cys) (R03650, EC 6.1.1.16). Catalysed by cysteinyl-tRNA synthetase: LO80_07860.
- L-Glutamine => Glutaminyl-tRNA. ATP + L-Glutamine + tRNA(Gln) <=> AMP + Diphosphate + Glutaminyl-tRNA (R03652, EC 6.1.1.18). Catalysed by glutaminyl-tRNA synthetase: LO80_03820.
- Glutaminyl-tRNA => L-Glutamyl-tRNA(Gln). Glutaminyl-tRNA + L-Glutamate + Orthophosphate + ADP <=> L-Glutamyl-tRNA(Gln) + L-Glutamine + ATP + H2O (R03905, EC 6.3.5.7). Catalysed by aspartyl-tRNA(Asn)/glutamyl-tRNA(Gln) amidotransferase subunit A: LO80_05745; aspartyl-tRNA(Asn)/glutamyl-tRNA(Gln) amidotransferase subunit B: gatB.
- L-Histidine => L-Histidyl-tRNA(His). ATP + L-Histidine + tRNA(His) <=> AMP + Diphosphate + L-Histidyl-tRNA(His) (R03655, EC 6.1.1.21). Catalysed by histidyl-tRNA synthetase: hisS (LO80_05575).
- L-Isoleucine => L-Isoleucyl-tRNA(Ile). ATP + L-Isoleucine + tRNA(Ile) <=> AMP + Diphosphate + L-Isoleucyl-tRNA(Ile) (R03656, EC 6.1.1.5). Catalysed by isoleucyl-tRNA synthetase: ileS (LO80_04330).
- L-Leucine => L-Leucyl-tRNA. ATP + L-Leucine + tRNA(Leu) <=> AMP + Diphosphate + L-Leucyl-tRNA (R03657, EC 6.1.1.4). Catalysed by leucyl-tRNA synthetase: leuS (LO80_01050).
- L-Methionine => L-Methionyl-tRNA. ATP + L-Methionine + tRNA(Met) <=> AMP + Diphosphate + L-Methionyl-tRNA (R03659, EC 6.1.1.10). Catalysed by methionyl-tRNA synthetase: metG (LO80_04180).
- L-Methionyl-tRNA + 10-Formyltetrahydrofolate <=> Tetrahydrofolate + N-Formylmethionyl-tRNA (R03940, EC 2.1.2.9). Catalysed by methionyl-tRNA formyltransferase: fmt (LO80_01335).

[Other genes on the map]
- LO80_08740: tRNA-Asn [K14220]
